Organism: Cenchrus purpureus
Source: MapMan bin assignment (PLAZA 5.0)

Genes assigned to this bin (3):
- GWHGAORA038675
- GWHGAORA003717
- GWHGAORA003737

MapMan bin: Chromatin organisation > post-translational histone modification > histone acetylation > NuA4 histone acetyltransferase complex > module shared with NuA4/SWR1 complexes > recruitment factor component SWC4
Identifier: 12.3.1.1.5.3
Parent bin: Chromatin organisation > post-translational histone modification > histone acetylation > NuA4 histone acetyltransferase complex > module shared with NuA4/SWR1 complexes
